EMBL GEMs Dethiobacter alkaliphilus AHT 1: Riboflavin metabolism
Organism: Dethiobacter alkaliphilus AHT 1
3 reactions and 3 genes.
The model file names no subsystems; reactions are grouped by the subsystem or pathway that their identifiers have in BiGG, VMH, KEGG or MetaCyc, so a group may be only a fragment of its pathway.

reaction | equation | compartment | EC | gene rule | PMID
ACP1 FMN | FMN + H2O -> Phosphate + Riboflavin | cytosol | 3.1.3.2 | WP_008517180.1 | -
GTP cyclohydrolase II | GTP + 3 H2O -> Formate + 2 H+ + Diphosphate + 2 5 Diamino 6 hydroxy 4 5 phosphoribosylamino pyrimidine | cytosol | - | WP_008517688.1 | -
Diaminohydroxyphosphoribosylaminopyrimidine deaminase | H+ + H2O + 2 5 Diamino 6 hydroxy 4 5 phosphoribosylamino pyrimidine -> 5-Amino-6-(5'-phosphoribosylamino)uracil + Ammonium | cytosol | - | WP_008517685.1 | -

Genes: WP_008517180.1, WP_008517685.1, WP_008517688.1